Organism: Homo sapiens

Components:
1. U2AF1 (Splicing factor U2AF 35 kDa subunit, UniProt Q01081)
2. RRP36 (Ribosomal RNA processing protein 36 homolog, UniProt Q96EU6)
3. G3BP2 (Ras GTPase-activating protein-binding protein 2, UniProt Q9UN86)

hu.MAP: huMAP3_12093.1
Evidence: machine learning method evidence used in automatic assertion (ECO:0008004)

Complex: Predicted complex G3BP2-RRP36-U2AF1
Complex Portal accession: CPX-23640